# Biofilm formation - Pseudomonas aeruginosa - Pseudomonas imrae
KEGG pathway pim02025
Organism: Pseudomonas imrae (Prokaryotes > Bacteria > other Gammaproteobacteria > Pseudomonas)
Derived from the reference map by orthology, which does not show that the pathway is active here.
Only part of this genome's gene assignments is listed here.
Class: Cellular Processes > Cellular community - prokaryotes

[Interactions and regulation (reference wiring, genes placed by orthology)]
* flgM inhibits fliA.

[Genes]
* trpE (OQ460_22930): anthranilate synthase component I [K01657; EC 4.1.3.27]
* flgM (OQ460_07570): negative regulator of flagellin synthesis FlgM [K02398]
* fliA (OQ460_17775): RNA polymerase sigma factor FliA [K02405]
* pilG (OQ460_23920): twitching motility two-component system response regulator PilG [K02657]
* cpdA (OQ460_03280): 3',5'-cyclic-AMP phosphodiesterase [K03651; EC 3.1.4.53]
* crp (OQ460_22900): cAMP-activated global transcriptional regulator CRP [K10914]
